Organism: Terribacillus halophilus. Proteins placed by automatic annotation (unreviewed entries).

Sub-pathway: FAD from FMN
Step 1 of 1: FAD synthase (EC 2.7.7.2); riboflavin kinase (EC 2.7.1.26). Genes: SAMN05421663_103148 (A0A1G6N1R1)
  FMN + ATP + H(+) = FAD + diphosphate [RHEA:17237]
  riboflavin + ATP = FMN + ADP + H(+) [RHEA:14357]

Pathway: FAD biosynthesis (cofactor biosynthesis) in Terribacillus halophilus.
